Organism: Phytopseudomonas argentinensis. Proteins placed by automatic annotation (unreviewed entries).

Sub-pathway: isopentenyl diphosphate from 1-deoxy-D-xylulose 5-phosphate
Step 1 of 6: 1-deoxy-D-xylulose-5-phosphate reductoisomerase (EC 1.1.1.267). Genes: dxr (SAMN05216602_0909, A0A1I3HHE4)
  2-C-methyl-D-erythritol 4-phosphate + NADP(+) = 1-deoxy-D-xylulose 5-phosphate + NADPH + H(+) [RHEA:13717]
Step 2 of 6: 2-C-methyl-D-erythritol 4-phosphate cytidylyltransferase (EC 2.7.7.60). Genes: ispD (SAMN05216602_0893, A0A1I3HGR7)
  2-C-methyl-D-erythritol 4-phosphate + CTP + H(+) = 4-CDP-2-C-methyl-D-erythritol + diphosphate [RHEA:13429]
Step 3 of 6: 4-(cytidine 5'-diphospho)-2-C-methyl-D-erythritol kinase (EC 2.7.1.148). Genes: ispE (SAMN05216602_1793, A0A1I3JE79)
  4-CDP-2-C-methyl-D-erythritol + ATP = 4-CDP-2-C-methyl-D-erythritol 2-phosphate + ADP + H(+) [RHEA:18437]
Step 4 of 6: 2-C-methyl-D-erythritol 2,4-cyclodiphosphate synthase (EC 4.6.1.12). Genes: ispF (SAMN05216602_0887, A0A1I3HGT9)
  4-CDP-2-C-methyl-D-erythritol 2-phosphate = 2-C-methyl-D-erythritol 2,4-cyclic diphosphate + CMP [RHEA:23864]
Step 5 of 6: (E)-4-hydroxy-3-methylbut-2-enyl-diphosphate synthase (flavodoxin) (EC 1.17.7.3). Genes: ispG (SAMN05216602_0767, A0A1I3HBW5)
  (2E)-4-hydroxy-3-methylbut-2-enyl diphosphate + oxidized [flavodoxin] + H2O + 2 H(+) = 2-C-methyl-D-erythritol 2,4-cyclic diphosphate + reduced [flavodoxin] [RHEA:43604]
Step 6 of 6: 4-hydroxy-3-methylbut-2-enyl diphosphate reductase (EC 1.17.7.4). Genes: ispH (SAMN05216602_4496, A0A1I3PWX6)
  dimethylallyl diphosphate + 2 oxidized [2Fe-2S]-[ferredoxin] + H2O = (2E)-4-hydroxy-3-methylbut-2-enyl diphosphate + 2 reduced [2Fe-2S]-[ferredoxin] + 2 H(+) [RHEA:24825]
  isopentenyl diphosphate + 2 oxidized [2Fe-2S]-[ferredoxin] + H2O = (2E)-4-hydroxy-3-methylbut-2-enyl diphosphate + 2 reduced [2Fe-2S]-[ferredoxin] + 2 H(+) [RHEA:24488]

Pathway: isopentenyl diphosphate biosynthesis via DXP pathway (isoprenoid biosynthesis) in Phytopseudomonas argentinensis.
